Heparan sulfate biosynthesis in Varroa destructor

Class: Glycan metabolism. Proteins placed by automatic annotation (unreviewed entries).

Member: protein xylosyltransferase (EC 2.4.2.26). Genes: LOC111251250 (A0A7M7KBR6)
  L-seryl-[protein] + UDP-alpha-D-xylose = 3-O-(beta-D-xylosyl)-L-seryl-[protein] + UDP + H(+) [RHEA:50192]
Other members. Genes: LOC111252901 (A0A7M7KI55)
